EMBL GEMs Microbacterium pygmaeum DSM 23142: Oxidative Phosphorylation
Organism: Microbacterium pygmaeum DSM 23142
12 reactions and 19 genes.
The model file names no subsystems; reactions are grouped by the subsystem or pathway that their identifiers have in BiGG, VMH, KEGG or MetaCyc, so a group may be only a fragment of its pathway.

- Ubiquinone-8 [cytosol] + D-Glucose [periplasm] + H2O [periplasm] -> Ubiquinol-8 [cytosol] + D-Gluconate [periplasm] + H+ [periplasm]. Glucose dehydrogenase (ubiquinone-8 as acceptor) (periplasm), encoded by WP_091493352.1 or WP_091493511.1.
- L-Lactate + Ubiquinone-8 -> Pyruvate + Ubiquinol-8 in the cytosol. L-Lactate dehydrogenase (ubiquinone) (EC 1.1.2.3), encoded by WP_091486412.1 or WP_091488467.1.
- L-Lactate + Menaquinone 8 -> Menaquinol 8 + Pyruvate in the cytosol. L-Lactate dehydrogenase (menaquinone) (EC 1.1.2.3), encoded by WP_091486412.1 or WP_091488467.1.
- H+ + Menaquinone 8 + NADH -> Menaquinol 8 + NAD+ in the cytosol. NADH dehydrogenase (menaquinone-8 & 0 protons), encoded by WP_091493689.1.
- H+ + NADH + Ubiquinone-8 -> NAD+ + Ubiquinol-8 in the cytosol. NADH dehydrogenase (ubiquinone-8 ), encoded by WP_091493689.1.
- 2-Demethylmenaquinone 8 + H+ + NADH -> 2-Demethylmenaquinol 8 + NAD+ in the cytosol. NADH dehydrogenase (demethylmenaquinone-8 & 0 protons), encoded by WP_091493689.1.
- H+ + NADPH + Ubiquinone-8 -> NADP+ + Ubiquinol-8 in the cytosol. NADPH Quinone Reductase (Ubiquinone-8), encoded by WP_091489067.1 or WP_091489476.1.
- H+ + NADPH + Ubiquinone -> NADP+ + Ubiquinol in the cytosol. QRr, encoded by WP_091492489.1.
- H+ + NADPH + Oxidized thioredoxin -> NADP+ + Reduced thioredoxin in the cytosol. Thioredoxin reductase (NADPH) (EC 1.8.1.9), encoded by WP_091485042.1 or WP_091485093.1 or WP_091485651.1 or WP_091490135.1.
- Ubiquinol-8 [cytosol] + Trithionate [extracellular space] -> 4 H+ [cytosol] + Ubiquinone-8 [cytosol] + Sulfite [extracellular space] + Thiosulfate [extracellular space]. Trithionate Reductase, no gene assigned.
- 2 H+ [cytosol] + 2 Ferricytochrome c [cytosol] + Ubiquinol [cytosol] -> 2 H+ [extracellular space] + 2 Ferrocytochrome c C42H53FeN8O6S2 [cytosol] + Ubiquinone [cytosol]. CYO1a, encoded by WP_091491265.1 and WP_091491267.1 and WP_091494038.1.
- 0.5 O2 + 2 Ferrocytochrome c C42H53FeN8O6S2 -> H2O + 2 Ferricytochrome c in the cytosol. CYO1b, encoded by WP_091491147.1 and WP_091491263.1 and WP_091491279.1 and WP_091491282.1.

Genes: WP_091491265.1, WP_091491267.1, WP_091494038.1, WP_091491147.1, WP_091491263.1, WP_091491279.1, WP_091491282.1, WP_091493352.1, WP_091493511.1, WP_091486412.1, WP_091488467.1, WP_091493689.1, WP_091489067.1, WP_091489476.1, WP_091492489.1, WP_091485042.1, WP_091485093.1, WP_091485651.1, WP_091490135.1